Hydrogen sulfide biosynthesis in Antrihabitans stalactiti

Class: Sulfur metabolism. Proteins placed by automatic annotation (unreviewed entries).

Sub-pathway: sulfite from sulfate
Step 1 of 3: sulfate adenylyltransferase (EC 2.7.7.4); adenylyl-sulfate kinase (EC 2.7.1.25). Genes: cysC (FGL95_06145, A0A848KAW1), cysC (FGL95_28405, A0A848KPV5)
  sulfate + ATP + H(+) = adenosine 5'-phosphosulfate + diphosphate [RHEA:18133]
  adenosine 5'-phosphosulfate + ATP = 3'-phosphoadenylyl sulfate + ADP + H(+) [RHEA:24152]
